EMBL GEMs Tetragenococcus halophilus NBRC 12172: Nucleotide Salvage Pathway
Organism: Tetragenococcus halophilus NBRC 12172
85 reactions and 40 genes.
The model file names no subsystems; reactions are grouped by the subsystem or pathway that their identifiers have in BiGG, VMH, KEGG or MetaCyc, so a group may be only a fragment of its pathway.

reaction | equation | compartment | EC | gene rule | PMID
ADK1: Adenylate kinase | AMP + ATP <-> 2 ADP | cytosol | 2.7.4.3 | WP_014125621.1 | -
ADNCYC: Adenylate cyclase | ATP -> CAMP + Diphosphate | cytosol | 4.6.1.1 | - | -
PDE1: 3',5'-cyclic-nucleotide phosphodiesterase | CAMP + H2O -> AMP + H+ | cytosol | 3.1.4.53 | AC806_RS01625 [WP_041591885_1] | -
ATPHs: ATP amine hydrolysis (spontaneous) | ATP + H+ + H2O -> ITP + Ammonium | cytosol | 3.5.4.18 | none (spontaneous) | -
NTP10: Nucleoside-triphosphatase (ITP) | H2O + ITP -> H+ + IDP + Phosphate | cytosol | 3.6.1.5 | WP_014125858.1 | -
NTPP9: Nucleoside triphosphate pyrophosphorylase (itp) | H2O + ITP -> H+ + IMP + Diphosphate | cytosol | 3.6.1.8 | WP_014124707.1 | -
CSND: Cytosine deaminase | Cytosine + H+ + H2O -> Ammonium + Uracil | cytosol | 3.5.4.1 | WP_014123618.1 or WP_014123619.1 or WP_014123938.1 or WP_014124862.1 | -
DURIPP: Deoxyuridine phosphorylase | Deoxyuridine + Phosphate <-> 2-Deoxy-D-ribose 1-phosphate + Uracil | cytosol | 2.4.2.4 | WP_014125655.1 or WP_014125656.1 or AC806_RS10450 [WP_014125663_1] | -
PUNP2: Purine-nucleoside phosphorylase (Deoxyadenosine) | Deoxyadenosine + Phosphate <-> 2-Deoxy-D-ribose 1-phosphate + Adenine | cytosol | 2.4.2.1 | WP_014125655.1 or WP_014125656.1 | -
PUNP4: Purine-nucleoside phosphorylase (Deoxyguanosine) | Deoxyguanosine + Phosphate <-> 2-Deoxy-D-ribose 1-phosphate + Guanine | cytosol | 2.4.2.4 | WP_014125655.1 or WP_014125656.1 | -
PUNP6: Purine-nucleoside phosphorylase (Deoxyinosine) | Deoxyinosine + Phosphate <-> 2-Deoxy-D-ribose 1-phosphate + Hypoxanthine | cytosol | 2.4.2.4 | WP_014125655.1 or WP_014125656.1 | -
TMDPP: Thymidine phosphorylase | Phosphate + Thymidine <-> 2-Deoxy-D-ribose 1-phosphate + Thymine | cytosol | 2.4.2.4 | AC806_RS10450 [WP_014125663_1] | -
HXAND: Hypoxanthine dehydrogenase | H2O + Hypoxanthine + NAD+ -> H+ + NADH + Xanthine | cytosol | 1.17.1.4 | WP_081497487.1 | -
PUNP7: Purine-nucleoside phosphorylase (Xanthosine) | Phosphate + Xanthosine <-> Alpha-D-Ribose 1-phosphate + Xanthine | cytosol | 2.4.2.1 | WP_014125655.1 or WP_014125656.1 | -
PUNP1: Purine-nucleoside phosphorylase (Adenosine) | Adenosine + Phosphate <-> Adenine + Alpha-D-Ribose 1-phosphate | cytosol | 2.4.2.1 | WP_014125655.1 or WP_014125656.1 | -
ADPT: Adenine phosphoribosyltransferase | Adenine + 5-Phospho-alpha-D-ribose 1-diphosphate -> AMP + Diphosphate | cytosol | 2.4.2.8 | WP_014123444.1 or AC806_RS04940 [WP_014124721_1] | -
PUNP3: Purine-nucleoside phosphorylase (Guanosine) | Guanosine + Phosphate <-> Guanine + Alpha-D-Ribose 1-phosphate | cytosol | 2.4.2.15 | WP_014125655.1 or WP_014125656.1 | -
GUAPRT: Guanine phosphoribosyltransferase | Guanine + 5-Phospho-alpha-D-ribose 1-diphosphate -> GMP + Diphosphate | cytosol | 2.4.2.8 | AC806_RS04940 [WP_014124721_1] or WP_014125792.1 | -
GK1: Guanylate kinase (GMP:ATP) | ATP + GMP <-> ADP + GDP | cytosol | 2.7.4.8 | gmk [WP_014123457_1] | -
NTD9: 5'-nucleotidase (GMP) | GMP + H2O -> Guanosine + Phosphate | cytosol | 3.1.3.5 | WP_014124047.1 | -
PUNP5: Purine-nucleoside phosphorylase (Inosine) | Inosine + Phosphate <-> Hypoxanthine + Alpha-D-Ribose 1-phosphate | cytosol | 2.4.2.15 | WP_014125655.1 or WP_014125656.1 | -
HXPRT: Hypoxanthine phosphoribosyltransferase (Hypoxanthine) | Hypoxanthine + 5-Phospho-alpha-D-ribose 1-diphosphate -> IMP + Diphosphate | cytosol | 2.4.2.8 | WP_014125792.1 | -
PYNP2r: Pyrimidine-nucleoside phosphorylase (uracil) | Phosphate + Uridine <-> Alpha-D-Ribose 1-phosphate + Uracil | cytosol | 2.4.2.3 | AC806_RS10450 [WP_014125663_1] | -
UPPRT: Uracil phosphoribosyltransferase | 5-Phospho-alpha-D-ribose 1-diphosphate + Uracil -> Diphosphate + UMP | cytosol | 2.4.2.9 | WP_014123564.1 or pyrR [WP_014124761_1] | -
NTD2: 5'-nucleotidase (UMP) | H2O + UMP -> Phosphate + Uridine | cytosol | 3.1.3.5 | WP_014123466.1 or WP_014124047.1 | -
URIK1: Uridine kinase  ATPUridine | ATP + Uridine -> ADP + H+ + UMP | cytosol | 2.7.1.48 | WP_041591738.1 | -
UMPK: UMP kinase | ATP + UMP <-> ADP + UDP | cytosol | 2.7.4.4 | cmk [WP_014125371_1] or pyrH [WP_041591846_1] | -
URIK2: Uridine kinase (GTP:Uridine) | GTP + Uridine -> GDP + H+ + UMP | cytosol | 2.7.1.48 | WP_041591738.1 | -
XAND: Xanthine dehydrogenase | H2O + NAD+ + Xanthine -> H+ + NADH + Urate | cytosol | 1.17.1.4 | WP_081497487.1 | -
XPPT: Xanthine phosphoribosyltransferase | 5-Phospho-alpha-D-ribose 1-diphosphate + Xanthine -> Diphosphate + Xanthosine 5'-phosphate | cytosol | 2.4.2.8 | AC806_RS05840 [WP_014124911_1] | -
NTD10: 5'-nucleotidase (XMP) | H2O + Xanthosine 5'-phosphate -> Phosphate + Xanthosine | cytosol | 3.1.3.5 | WP_014124047.1 | -
CYTK1: Cytidylate kinase (CMP) | ATP + CMP <-> ADP + CDP | cytosol | 2.7.4.25 | cmk [WP_014125371_1] | -
NDPK3: Nucleoside-diphosphate kinase (ATP:CDP) | ATP + CDP <-> ADP + CTP | cytosol | 2.7.4.6 | ndk [WP_014123445_1] | -
NTP5: Nucleoside-triphosphatase (CTP) | CTP + H2O -> CDP + H+ + Phosphate | cytosol | 3.6.1.5 | WP_014125858.1 | -
RNDR3: Ribonucleoside-diphosphate reductase (CDP) | CDP + Reduced thioredoxin -> DCDP + H2O + Oxidized thioredoxin | cytosol | 1.17.4.1 | WP_014125221.1 or WP_041591807.1 or (WP_014124465.1 and nrdF [WP_014124466_1]) | -
CYTK2: Cytidylate kinase (dCMP) | ATP + DCMP <-> ADP + DCDP | cytosol | 2.7.4.25 | cmk [WP_014125371_1] | -
NDPK7: Nucleoside-diphosphate kinase (ATP:dCDP) | ATP + DCDP <-> ADP + DCTP | cytosol | 2.7.4.6 | ndk [WP_014123445_1] | -
RNTR3: Ribonucleoside triphosphate reductase  CTP | CTP + Reduced thioredoxin -> DCTP + H2O + Oxidized thioredoxin | cytosol | 1.17.4.2 | WP_014124110.1 | -
RNTR3c: Ribonucleoside-triphosphate reductase (CTP) (flavodoxin) | CTP + Flavodoxin (reduced) - obsolete -> DCTP + H2O + Flavodoxin (oxidized) - obsolete | cytosol | - | AC806_RS09020 [WP_014124033_1] and WP_014124110.1 | -
RNTR3c2: Ribonucleoside-triphosphate reductase (CTP) (flavodoxin) | CTP + 2 Flavodoxin reduced + 2 H+ -> DCTP + 2 Flavodoxin semi oxidized + H2O | cytosol | - | AC806_RS09020 [WP_014124033_1] and WP_014124110.1 | -
DADK: Deoxyadenylate kinase | ATP + DAMP <-> ADP + DADP | cytosol | 2.7.4.3 | AC806_RS07740 [WP_014125362_1] or WP_014125621.1 | -
NDPK8: Nucleoside-diphosphate kinase (ATP:dADP) | ATP + DADP <-> ADP + DATP | cytosol | 2.7.4.6 | ndk [WP_014123445_1] | -
DATPHs: DATP amine hydrolysis (spontaneous) | DATP + H+ + H2O -> DITP + Ammonium | cytosol | - | none (spontaneous) | -
NTPP10: Nucleoside triphosphate pyrophosphorylase (ditp) | DITP + H2O -> DIMP + H+ + Diphosphate | cytosol | 3.6.1.66 | WP_014124707.1 | -
NTD12: 5'-nucleotidase (dIMP) | DIMP + H2O -> Deoxyinosine + Phosphate | cytosol | - | - | -
DGK1: Deoxyguanylate kinase (dGMP:ATP) | ATP + DGMP <-> ADP + DGDP | cytosol | 2.7.4.8 | gmk [WP_014123457_1] | -
NDPK5: Nucleoside-diphosphate kinase (ATP:dGDP) | ATP + DGDP <-> ADP + DGTP | cytosol | 2.7.4.6 | ndk [WP_014123445_1] | -
GTPHs: GTP amine hydrolysis (spontaneous) | GTP + H+ + H2O -> Ammonium + XTP | cytosol | - | none (spontaneous) | -
NTPP11: Nucleoside triphosphate pyrophosphorylase (xtp) | H2O + XTP -> H+ + Diphosphate + Xanthosine 5'-phosphate | cytosol | 3.6.1.66 | WP_014124707.1 | -
NDPK1: Nucleoside-diphosphate kinase (ATP:GDP) | ATP + GDP <-> ADP + GTP | cytosol | 2.7.4.6 | ndk [WP_014123445_1] | -
NDPK2: Nucleoside-diphosphate kinase (ATP:UDP) | ATP + UDP <-> ADP + UTP | cytosol | 2.7.4.6 | ndk [WP_014123445_1] | -
RNTR4: Ribonucleoside triphosphate reductase  UTP | Reduced thioredoxin + UTP -> DUTP + H2O + Oxidized thioredoxin | cytosol | 1.17.4.2 | WP_014124110.1 | -
DUTPDP: DUTP diphosphatase | DUTP + H2O -> DUMP + H+ + Diphosphate | cytosol | 3.6.1.23 | AC806_RS00105 [WP_014123418_1] | -
NTD1: 5'-nucleotidase (dUMP) | DUMP + H2O -> Deoxyuridine + Phosphate | cytosol | 3.1.3.89 | WP_014123466.1 or WP_014124047.1 | -
DURIK1: Deoxyuridine kinase (ATP:Deoxyuridine) | ATP + Deoxyuridine -> ADP + DUMP + H+ | cytosol | 2.7.1.21 | AC806_RS00805 [WP_014123559_1] | -
TMDS: Thymidylate synthase | DUMP + 5,10-Methylenetetrahydrofolate -> 7,8-Dihydrofolate + DTMP | cytosol | 2.1.1.45 | AC806_RS06135 [WP_014124966_1] | -
DTMPK: DTMP kinase | ATP + DTMP <-> ADP + DTDP | cytosol | 2.7.4.9 | WP_014124101.1 | -
NDPK4: Nucleoside-diphosphate kinase (ATP:dTDP) | ATP + DTDP <-> ADP + DTTP | cytosol | 2.7.4.6 | ndk [WP_014123445_1] | -
NTD5: 5'-nucleotidase (dTMP) | DTMP + H2O -> Phosphate + Thymidine | cytosol | 3.1.3.89 | WP_014123466.1 or WP_014124047.1 | -
TMDK1: Thymidine kinase (ATP:thymidine) | ATP + Thymidine -> ADP + DTMP + H+ | cytosol | 2.7.1.21 | AC806_RS00805 [WP_014123559_1] | -
URIDK2r: Uridylate kinase (dUMP) | ATP + DUMP <-> ADP + DUDP | cytosol | 2.7.4.9 | WP_014124101.1 or cmk [WP_014125371_1] or pyrH [WP_041591846_1] | -
NDPK6: Nucleoside-diphosphate kinase (ATP:dUDP) | ATP + DUDP <-> ADP + DUTP | cytosol | 2.7.4.6 | ndk [WP_014123445_1] | -
RNTR4c: Ribonucleoside-triphosphate reductase (UTP) (flavodoxin) | UTP + Flavodoxin (reduced) - obsolete -> DUTP + H2O + Flavodoxin (oxidized) - obsolete | cytosol | - | AC806_RS09020 [WP_014124033_1] and WP_014124110.1 | -
RNTR4c2: Ribonucleoside-triphosphate reductase (UTP) (flavodoxin) | 2 Flavodoxin reduced + 2 H+ + UTP -> DUTP + 2 Flavodoxin semi oxidized + H2O | cytosol | - | AC806_RS09020 [WP_014124033_1] and WP_014124110.1 | -
NNATr: Nicotinate-nucleotide adenylyltransferase | ATP + H+ + Nicotinate D-ribonucleotide <-> Deamino-NAD+ + Diphosphate | cytosol | 2.7.7.18 | WP_014124647.1 | -
NTD3: 5'-nucleotidase (dCMP) | DCMP + H2O -> Deoxycytidine + Phosphate | cytosol | 3.1.3.89 | WP_014124047.1 | -
DCYTD: Deoxycytidine deaminase | Deoxycytidine + H+ + H2O -> Deoxyuridine + Ammonium | cytosol | 3.5.4.5 | WP_014124324.1 or WP_014125661.1 | -
NTD4: 5'-nucleotidase (CMP) | CMP + H2O -> Cytidine + Phosphate | cytosol | 3.1.3.91 | WP_014124047.1 | -
CYTD: Cytidine deaminase | Cytidine + H+ + H2O -> Ammonium + Uridine | cytosol | 3.5.4.5 | WP_014124324.1 or WP_014125661.1 | -
CYTDK1: ATP:cytidine 5'-phosphotransferase | ATP + Cytidine -> ADP + CMP + H+ | cytosol | 2.7.1.48 | WP_041591738.1 | -
CYTDK2: Cytidine kinase (GTP) | Cytidine + GTP -> CMP + GDP + H+ | cytosol | 2.7.1.48 | WP_041591738.1 | -
NTD6: 5'-nucleotidase (dAMP) | DAMP + H2O -> Deoxyadenosine + Phosphate | cytosol | 3.1.3.89 | WP_014124047.1 | -
NTD7: 5'-nucleotidase (AMP) | AMP + H2O -> Adenosine + Phosphate | cytosol | 3.1.3.5 | WP_014124047.1 | -
ADNK1: Adenosine kinase | Adenosine + ATP -> ADP + AMP + H+ | cytosol | 2.7.1.74 | AC806_RS07495 [WP_014125310_1] | -
NTD8: 5'-nucleotidase (dGMP) | DGMP + H2O -> Deoxyguanosine + Phosphate | cytosol | 3.1.3.89 | WP_014124047.1 | -
NTP3: Nucleoside-triphosphatase (GTP) | GTP + H2O -> GDP + H+ + Phosphate | cytosol | 3.6.5.6 | WP_014125858.1 | -
RNDR1: Ribonucleoside-diphosphate reductase (ADP) | ADP + Reduced thioredoxin -> DADP + H2O + Oxidized thioredoxin | cytosol | 1.17.4.1 | WP_014125221.1 or WP_041591807.1 | -
RNDR2: Ribonucleoside-diphosphate reductase (GDP) | GDP + Reduced thioredoxin -> DGDP + H2O + Oxidized thioredoxin | cytosol | 1.17.4.1 | WP_014125221.1 or WP_041591807.1 or (WP_014124465.1 and nrdF [WP_014124466_1]) | -
RNDR4: Ribonucleoside-diphosphate reductase (UDP) | Reduced thioredoxin + UDP -> DUDP + H2O + Oxidized thioredoxin | cytosol | 1.17.4.1 | WP_014125221.1 or WP_041591807.1 | -
RNTR1: Ribonucleoside triphosphate reductase  ATP | ATP + Reduced thioredoxin -> DATP + H2O + Oxidized thioredoxin | cytosol | 1.17.4.2 | WP_014124110.1 | -
RNTR1c: Ribonucleoside-triphosphate reductase (ATP) (flavodoxin) | ATP + Flavodoxin (reduced) - obsolete -> DATP + H2O + Flavodoxin (oxidized) - obsolete | cytosol | - | AC806_RS09020 [WP_014124033_1] and WP_014124110.1 | -
RNTR1c2: Ribonucleoside-triphosphate reductase (ATP) (flavodoxin) | ATP + 2 Flavodoxin reduced + 2 H+ -> DATP + 2 Flavodoxin semi oxidized + H2O | cytosol | - | AC806_RS09020 [WP_014124033_1] and WP_014124110.1 | -
RNTR2: Ribonucleoside triphosphate reductase  GTP | GTP + Reduced thioredoxin -> DGTP + H2O + Oxidized thioredoxin | cytosol | 1.17.4.2 | WP_014124110.1 | -
RNTR2c: Ribonucleoside-triphosphate reductase (GTP) (flavodoxin) | GTP + Flavodoxin (reduced) - obsolete -> DGTP + H2O + Flavodoxin (oxidized) - obsolete | cytosol | - | AC806_RS09020 [WP_014124033_1] and WP_014124110.1 | -
RNTR2c2: Ribonucleoside-triphosphate reductase (GTP) (flavodoxin) | 2 Flavodoxin reduced + GTP + 2 H+ -> DGTP + 2 Flavodoxin semi oxidized + H2O | cytosol | - | AC806_RS09020 [WP_014124033_1] and WP_014124110.1 | -